Spermidine biosynthesis in Gordonia araii NBRC 100433

Class: Amine and polyamine biosynthesis. Proteins placed by automatic annotation (unreviewed entries).

Sub-pathway: spermidine from putrescine
Step 1 of 1: spermidine synthase (EC 2.5.1.16). Genes: speE (GOARA_021_01550, G7GZ92)
  S-adenosyl 3-(methylsulfanyl)propylamine + putrescine = S-methyl-5'-thioadenosine + spermidine + H(+) [RHEA:12721]
